L-alanine degradation via dehydrogenase pathway in Okibacterium fritillariae

Class: Amino-acid degradation. Proteins placed by automatic annotation (unreviewed entries).

Sub-pathway: NH(3) and pyruvate from L-alanine
Step 1 of 1: alanine dehydrogenase (EC 1.4.1.1). Genes: SAMN06309945_0086 (A0A1T5I917)
  L-alanine + NAD(+) + H2O = pyruvate + NH4(+) + NADH + H(+) [RHEA:18405]
